Organism: Aurantimonas manganoxydans SI85-9A1. Proteins placed by automatic annotation (unreviewed entries).

Sub-pathway: (S)-dihydroorotate from bicarbonate
Step 1 of 3: carbamoyl-phosphate synthase (glutamine-hydrolyzing) (EC 6.3.5.5); glutaminase (EC 3.5.1.2). Genes: carA (SI859A1_02172, Q1YMM5)
  hydrogencarbonate + L-glutamine + 2 ATP + H2O = carbamoyl phosphate + L-glutamate + 2 ADP + phosphate + 2 H(+) [RHEA:18633]
  L-glutamine + H2O = L-glutamate + NH4(+) [RHEA:15889]
Step 1 of 3: carbamoyl-phosphate synthase (glutamine-hydrolyzing) (EC 6.3.5.5); carbamoyl-phosphate synthase (ammonia) (EC 6.3.4.16). Genes: carB (SI859A1_02173, Q1YMM4)
  hydrogencarbonate + L-glutamine + 2 ATP + H2O = carbamoyl phosphate + L-glutamate + 2 ADP + phosphate + 2 H(+) [RHEA:18633]
  hydrogencarbonate + NH4(+) + 2 ATP = carbamoyl phosphate + 2 ADP + phosphate + 2 H(+) [RHEA:18029]
Step 2 of 3: aspartate carbamoyltransferase (EC 2.1.3.2). Genes: pyrB (SI859A1_01853, Q1YNI5)
  carbamoyl phosphate + L-aspartate = N-carbamoyl-L-aspartate + phosphate + H(+) [RHEA:20013]

Sub-pathway: orotate from (S)-dihydroorotate (quinone route)
Step 1 of 1: dihydroorotate dehydrogenase (quinone) (EC 1.3.5.2). Genes: pyrD (SI859A1_03104, Q1YFS5)
  (S)-dihydroorotate + a quinone = orotate + a quinol [RHEA:30187]

Sub-pathway: UMP from orotate
Step 1 of 2: orotate phosphoribosyltransferase (EC 2.4.2.10). Genes: pyrE (SI859A1_01090, Q1YEI5)
  orotidine 5'-phosphate + diphosphate = orotate + 5-phospho-alpha-D-ribose 1-diphosphate [RHEA:10380]
Step 2 of 2: orotidine-5'-phosphate decarboxylase (EC 4.1.1.23). Genes: pyrF (SI859A1_03439, Q1YEU3)
  orotidine 5'-phosphate + H(+) = UMP + CO2 [RHEA:11596]

Pathway: UMP biosynthesis via de novo pathway (pyrimidine metabolism) in Aurantimonas manganoxydans SI85-9A1.
